Organism: Actinacidiphila guanduensis. Proteins placed by automatic annotation (unreviewed entries).

Sub-pathway: L-histidine from 5-phospho-alpha-D-ribose 1-diphosphate
Step 1 of 9: ATP phosphoribosyltransferase (EC 2.4.2.17). Genes: hisG (SAMN05216259_11850, A0A1H0QD54)
  1-(5-phospho-beta-D-ribosyl)-ATP + diphosphate = 5-phospho-alpha-D-ribose 1-diphosphate + ATP [RHEA:18473]
Step 2 of 9: phosphoribosyl-ATP diphosphatase (EC 3.6.1.31). Genes: hisE (SAMN05216259_11851, A0A1H0QC70)
  1-(5-phospho-beta-D-ribosyl)-ATP + H2O = 1-(5-phospho-beta-D-ribosyl)-5'-AMP + diphosphate + H(+) [RHEA:22828]
Step 3 of 9: phosphoribosyl-AMP cyclohydrolase (EC 3.5.4.19); phosphoribosyl-ATP diphosphatase (EC 3.6.1.31). Genes: hisI (SAMN05216259_105337, A0A1H0DSG7)
  1-(5-phospho-beta-D-ribosyl)-5'-AMP + H2O = 1-(5-phospho-beta-D-ribosyl)-5-[(5-phospho-beta-D-ribosylamino)methylideneamino]imidazole-4-carboxamide [RHEA:20049]
  1-(5-phospho-beta-D-ribosyl)-ATP + H2O = 1-(5-phospho-beta-D-ribosyl)-5'-AMP + diphosphate + H(+) [RHEA:22828]
Step 4 of 9: 1-(5-phosphoribosyl)-5-[(5-phosphoribosylamino)methylideneamino]imidazole-4-carboxamide isomerase (EC 5.3.1.16); phosphoribosylanthranilate isomerase (EC 5.3.1.24). Genes: priA (SAMN05216259_105329, A0A1H0DSD9)
  1-(5-phospho-beta-D-ribosyl)-5-[(5-phospho-beta-D-ribosylamino)methylideneamino]imidazole-4-carboxamide = 5-[(5-phospho-1-deoxy-D-ribulos-1-ylimino)methylamino]-1-(5-phospho-beta-D-ribosyl)imidazole-4-carboxamide [RHEA:15469]
  N-(5-phospho-beta-D-ribosyl)anthranilate = 1-(2-carboxyphenylamino)-1-deoxy-D-ribulose 5-phosphate [RHEA:21540]
Step 5 of 9: imidazole glycerol-phosphate synthase (EC 4.3.2.10). Genes: hisF (SAMN05216259_105331, A0A1H0DSI6)
  5-[(5-phospho-1-deoxy-D-ribulos-1-ylimino)methylamino]-1-(5-phospho-beta-D-ribosyl)imidazole-4-carboxamide + L-glutamine = D-erythro-1-(imidazol-4-yl)glycerol 3-phosphate + 5-amino-1-(5-phospho-beta-D-ribosyl)imidazole-4-carboxamide + L-glutamate + H(+) [RHEA:24793]
Step 5 of 9: imidazole glycerol-phosphate synthase (EC 4.3.2.10); glutaminase (EC 3.5.1.2). Genes: hisH (SAMN05216259_105328, A0A1H0DS33)
  5-[(5-phospho-1-deoxy-D-ribulos-1-ylimino)methylamino]-1-(5-phospho-beta-D-ribosyl)imidazole-4-carboxamide + L-glutamine = D-erythro-1-(imidazol-4-yl)glycerol 3-phosphate + 5-amino-1-(5-phospho-beta-D-ribosyl)imidazole-4-carboxamide + L-glutamate + H(+) [RHEA:24793]
  L-glutamine + H2O = L-glutamate + NH4(+) [RHEA:15889]
Step 6 of 9: imidazoleglycerol-phosphate dehydratase (EC 4.2.1.19). Genes: hisB (SAMN05216259_105326, A0A1H0DRE0)
  D-erythro-1-(imidazol-4-yl)glycerol 3-phosphate = 3-(imidazol-4-yl)-2-oxopropyl phosphate + H2O [RHEA:11040]
Step 7 of 9: histidinol-phosphate transaminase (EC 2.6.1.9). Genes: hisC (SAMN05216259_105325, A0A1H0DRW1)
  L-histidinol phosphate + 2-oxoglutarate = 3-(imidazol-4-yl)-2-oxopropyl phosphate + L-glutamate [RHEA:23744]
Step 8 of 9: histidinol-phosphatase (EC 3.1.3.15). Genes: SAMN05216259_103327 (A0A1G9ZYT7)
  L-histidinol phosphate + H2O = L-histidinol + phosphate [RHEA:14465]
Step 9 of 9: histidinol dehydrogenase (EC 1.1.1.23). Genes: hisD (SAMN05216259_105324, A0A1H0DRG3)
  L-histidinol + 2 NAD(+) + H2O = L-histidine + 2 NADH + 3 H(+) [RHEA:20641]

Pathway: L-histidine biosynthesis (amino-acid biosynthesis) in Actinacidiphila guanduensis.
